# Glycosphingolipid biosynthesis - globo and isoglobo series - Ostrinia furnacalis (Asian corn borer)
KEGG pathway ofu00603
Organism: Ostrinia furnacalis (Asian corn borer) (Eukaryotes > Animals > Insects > Lepidoptera)
Projected from a reference pathway through KEGG orthologs, so not all of it need apply to this organism.
Class: Metabolism > Glycan biosynthesis and metabolism

[Reactions]
  Lactosylceramide => Globotriaosylceramide. UDP-D-galactose + Lactosylceramide <=> UDP + Globotriaosylceramide (R05960, EC 2.4.1.228). Catalysed by lactosylceramide 4-alpha-galactosyltransferase: 114361973, 114361975.
  Globoside => Globotriaosylceramide. H2O + Globoside <=> N-Acetyl-D-galactosamine + Globotriaosylceramide (R05963, EC 3.2.1.52). Catalysed by hexosaminidase: Hexo1 (114358172), 114359949, GlcNAcase3 (114363715), 114365837.
  Forssman antigen => Globoside. H2O + Forssman antigen <=> N-Acetyl-D-galactosamine + Globoside (R05966, EC 3.2.1.49). Catalysed by alpha-N-acetylgalactosaminidase: 114351665.
  Globoside => IV4-alpha-Gal-Gb4Cer. UDP-D-galactose + Globoside <=> UDP + IV4-alpha-Gal-Gb4Cer (R11376, EC 2.4.1.228). Catalysed by lactosylceramide 4-alpha-galactosyltransferase: 114361973, 114361975.
  NORint => NOR2 antigen. UDP-D-galactose + NORint <=> UDP + NOR2 antigen (R11377, EC 2.4.1.228). Catalysed by lactosylceramide 4-alpha-galactosyltransferase: 114361973, 114361975.
